Alpha-ribazole biosynthesis in Paraburkholderia phymatum STM815

Class: Nucleoside biosynthesis. Proteins placed by automatic annotation (unreviewed entries).

Sub-pathway: alpha-ribazole from 5,6-dimethylbenzimidazole
Step 1 of 2: nicotinate-nucleotide--dimethylbenzimidazole phosphoribosyltransferase (EC 2.4.2.21). Genes: cobT (Bphy_2210, B2JES0)
  5,6-dimethylbenzimidazole + nicotinate beta-D-ribonucleotide = alpha-ribazole 5'-phosphate + nicotinate + H(+) [RHEA:11196]
